A KEGG organism pathway
Organism: Dickeya chrysanthemi (Prokaryotes > Bacteria > Enterobacteria > Dickeya)
The steps and any description are KEGG's general ones. This genome's genes are matched to them by orthology.
Only part of this genome's gene assignments is listed here.

## Reactions
  alpha-D-Ribose 1,2-cyclic phosphate 5-phosphate => D-Ribose 1,5-bisphosphate. alpha-D-Ribose 1,2-cyclic phosphate 5-phosphate + H2O <=> D-Ribose 1,5-bisphosphate (R10205, EC 3.1.4.55). Catalysed by phosphoribosyl 1,2-cyclic phosphate phosphodiesterase: Dd1591_2686.

Name of this pathway: Phosphonate and phosphinate metabolism - Dickeya chrysanthemi
KEGG pathway dze00440
Class: Metabolism > Metabolism of other amino acids
